Organism: Amorphotheca resinae ATCC 22711. Proteins placed by automatic annotation (unreviewed entries).

Member: tRNA 4-demethylwyosine synthase (AdoMet-dependent) (EC 4.1.3.44). Genes: M430DRAFT_50955 (A0A2T3AZQ7)
  N(1)-methylguanosine(37) in tRNA(Phe) + pyruvate + S-adenosyl-L-methionine = 4-demethylwyosine(37) in tRNA(Phe) + 5'-deoxyadenosine + L-methionine + CO2 + H2O [RHEA:36347]
Member: tRNA(Phe) (4-demethylwyosine(37)-C(7)) aminocarboxypropyltransferase (EC 2.5.1.114). Genes: M430DRAFT_34173 (A0A2T3B637)
  4-demethylwyosine(37) in tRNA(Phe) + S-adenosyl-L-methionine = 4-demethyl-7-[(3S)-3-amino-3-carboxypropyl]wyosine(37) in tRNA(Phe) + S-methyl-5'-thioadenosine + H(+) [RHEA:36355]
Member: tRNA(Phe) [7-(3-amino-3-carboxypropyl)wyosine(37)-O]-methyltransferase (EC 2.1.1.290); tRNA(Phe) {7-[3-amino-3-(methoxycarbonyl)propyl]wyosine(37)-N}-methoxycarbonyltransferase (EC 2.3.1.231). Genes: M430DRAFT_118329 (A0A2T3B5W4)
  7-[(3S)-3-amino-3-carboxypropyl]wyosine(37) in tRNA(Phe) + S-adenosyl-L-methionine = 7-[(3S)-(3-amino-3-methoxycarbonyl)propyl]wyosine(37) in tRNA(Phe) + S-adenosyl-L-homocysteine [RHEA:36903]
  7-[(3S)-(3-amino-3-methoxycarbonyl)propyl]wyosine(37) in tRNA(Phe) + S-adenosyl-L-methionine + CO2 = wybutosine(37) in tRNA(Phe) + S-adenosyl-L-homocysteine + 2 H(+) [RHEA:37119]

Pathway: wybutosine-tRNA(Phe) biosynthesis (trna modification) in Amorphotheca resinae ATCC 22711.
